L-valine biosynthesis in Leuconostoc carnosum JB16

Class: Amino-acid biosynthesis. Proteins placed by automatic annotation (unreviewed entries).

Sub-pathway: L-valine from pyruvate
Step 1 of 4: acetolactate synthase (EC 2.2.1.6). Genes: C270_07130 (K0DBV0)
  2 pyruvate + H(+) = (2S)-2-acetolactate + CO2 [RHEA:25249]
Step 2 of 4: ketol-acid reductoisomerase (NADP(+)) (EC 1.1.1.86); ketol-acid reductoisomerase [NAD(P)(+)] (EC 1.1.1.383). Genes: ilvC (C270_07120, K0DBU3)
  (2R)-2,3-dihydroxy-3-methylbutanoate + NADP(+) = (2S)-2-acetolactate + NADPH + H(+) [RHEA:22068]
  (2R,3R)-2,3-dihydroxy-3-methylpentanoate + NADP(+) = (S)-2-ethyl-2-hydroxy-3-oxobutanoate + NADPH + H(+) [RHEA:13493]
Step 3 of 4: dihydroxy-acid dehydratase (EC 4.2.1.9). Genes: ilvD (C270_01240, K0DCD7)
  (2R,3R)-2,3-dihydroxy-3-methylpentanoate = (S)-3-methyl-2-oxopentanoate + H2O [RHEA:27694]
  (2R)-2,3-dihydroxy-3-methylbutanoate = 3-methyl-2-oxobutanoate + H2O [RHEA:24809]
Step 4 of 4: branched-chain-amino-acid transaminase (EC 2.6.1.42). Genes: C270_03365 (K0DCB9)
  L-leucine + 2-oxoglutarate = 4-methyl-2-oxopentanoate + L-glutamate [RHEA:18321]
  L-isoleucine + 2-oxoglutarate = (S)-3-methyl-2-oxopentanoate + L-glutamate [RHEA:24801]
  L-valine + 2-oxoglutarate = 3-methyl-2-oxobutanoate + L-glutamate [RHEA:24813]
